gentiodelphin biosynthesis

Organism: Zea mays M37W
Source: MaizeGDB_E2P2_M37W E2P2 pathway table (computationally predicted pathway/genome database)

Reactions in order:
1. delphinidin-3-O-β-D-glucoside + UDP-D-glucose => delphinidin-3,5-diglucoside + UDP (EC 2.4.1.-; RXN-8228)
   enzyme: enzyme, encoded by Zm00032ab203170, Zm00032ab402360
2. delphinidin-3,5-diglucoside + (E)-caffeoyl-CoA => delphinidin 3-O-glucosyl-5-O-caffeoylglucoside + coenzyme A (EC 2.3.1.153; RXN-8233)
   enzyme: anthocyanin 5-(6'''-hydroxycinnamoyltransferase), encoded by Zm00032ab198610
3. delphinidin 3-O-glucosyl-5-O-caffeoylglucoside + UDP-D-glucose => delphinidin 3-O-glucosyl-5-O-caffeoylglucoside-3'-O-glucoside + UDP (EC 2.4.1.-; RXN-8234)
   no enzyme is linked to this step in the database
4. delphinidin-3,5-diglucoside + UDP-D-glucose => delphinidin 3,5,3'-triglucoside + UDP (EC 2.4.1.238; RXN-8231)
   enzyme: delphinidin 3,5-di-O-glucoside 3'-O-glucosyltransferase, encoded by Zm00032ab080720
   follows step 1
5. delphinidin 3,5,3'-triglucoside + (E)-caffeoyl-CoA => delphinidin 3-O-glucosyl-5-O-caffeoylglucoside-3'-O-glucoside + coenzyme A (EC 2.3.1.-; RXN-8232)
   no enzyme is linked to this step in the database
6. delphinidin 3-O-glucosyl-5-O-caffeoylglucoside-3'-O-glucoside + (E)-caffeoyl-CoA => gentiodelphin + coenzyme A (EC 2.3.1.-; RXN-8235)
   no enzyme is linked to this step in the database
   follows step 3

Genes (4): Zm00032ab203170, Zm00032ab402360, Zm00032ab198610, Zm00032ab080720

Identifier: PWY-5307
Pathway class: Anthocyanin Biosynthesis
Linked pathways: delphinidin-3-O-β-D-glucoside -> anthocyanin biosynthesis (delphinidin 3-O-glucoside)
Expected taxonomic range: Magnoliophyta
Evidence in the reference record: computational

Summary (from the reference record of this pathway):
General background: Gentiodelphin, i.e. delphinidin 3-O-glucosyl-5-O-caffeoylglucoside-3'-O-caffeoylglucoside found in the genus Gentiana is a unusual stable anthocyanin conferring deep blue flower colors to this species. The stability of this compound has been proposed as an effect of the intramolecular stacking of acyl residues attached to the opposite sides of the A and B-ring sandwiching the corresponding anthocyanidin. The anthocyanidins are self-assembled into chiral supramolecular complexes that have been proposed to contribute to biological functions such as UV protection and specific color variations to attract insects for pollination [PMID 16385618]. Research on mono-deacyl derivatives of gentiodelphin, i.e. albireodelphin (acetylated in the A-ring 5-O-glucoside) and mono-deacylgentiodelphin (acytelated in the B-ring 3'-O-glucoside) revealed that the positioning of the caffeoyl residues is vital to stability and coloration of the anthocyanidin. The caffeoyl residue attached to the 3'-O-glucoside of the B-ring contributed more stability through intramolecular stacking and more color development to gentiodelphin than the caffeoyl residue on the A-ring [PMID 10846752]. About the pathway: The first committed step in the gentiodelphin biosynthesis is the 5-O-glucosylation of delphinidin 3-O-glucoside. The enzyme has been characterized from Perilla frutescens [PMID 10066805] but the activity of the anthocyanin 5-O-glucosyltransferase (5-GT) has also been reported (unpublished results) in crude extracts of Gentiana triflora [PMID 9363752]. The next steps that further decorate delphinidin 3,5-glucoside with caffeic acid and glucose are proposed to constitute a metabolic grid in the biosynthetic route towards gentiodelphin. Both possible routes, i.e. 3'-O-glucosylation followed by the aromatic 5-O-acylation or vice versa are displayed and thought to be present in Gentiana [PMID 9881162] [PMID 12857844]. The glucosyltransferases involved in the biosynthesis of gentiodelphin are highly position specific and follow a defined order which is the 3-O-glucosylation followed by the 5-O-glucosylation and the subsequent 3'-O-glucosylation of the delphinidin backbone [PMID 12857844]. Although the function of the anthocyanin 3'-O-glucosyltransferase characterized in Clitoria ternatea (compare ternatin C5 biosynthesis) is very similar to the 3'GT involved in the biosynthesis of gentiodelphin (this pathway) there are differences, i.e. substrate preference between those enzymes with regard to the occurrence of acyl groups in the anthocyanidin molecule. The aromatic acylation with two caffeoyl residues also exhibits strict substrate specificity. The 5-aromatic acyltransferase [PMID 9363752] [PMID 9881162] can only acylate the 5-O-glucoside but not the 3, 7 or 3' positions of anthocyanins. This enzyme has been located to the cytosol of the outer epidermal cells of petals [PMID 9881162] which coincides with the location of the 3'-O-glucosyltransferase whose activity has been only found in petals but not in sepals of Gentiana triflora [PMID 12857844]. The aromatic 3'-acyltransferase shaping the final structure of gentiodelphin has not yet been identified and remains to be characterized.
